Organism: Manihot esculenta
Source: MapMan bin assignment (MapMan store resource 540)

Genes assigned to this bin (3):
- LOC110611468 (lysine-specific histone demethylase 1 homolog 2)
- LOC110626809 (lysine-specific histone demethylase 1 homolog 1)
- LOC110624568 (protein FLOWERING LOCUS D)

MapMan bin: Chromatin organisation > post-translational histone modification > histone methylation > KDM1-type histone demethylase activities > histone demethylase (KDM1a/b/c)
Identifier: 12.3.1.3.1
Parent bin: Chromatin organisation > post-translational histone modification > histone methylation > KDM1-type histone demethylase activities
